Ornithine biosynthesis

Organism: Oryza glaberrima
Source: Plant Reactome R-OGL-1119539; GO: L-ornithine biosynthetic process (GO:0006592)

Inferred computationally, by protein orthology, from the curated rice pathway; names of forms and residue numbers follow that pathway's proteins.

Parent pathway: Amino acid biosynthesis

Steps in order:

Step 1. L-Glu converts to NAcGlu
Inputs: L-Glu + Ac-CoA
Outputs: NAcGlu + CoA-SH
Location: plastid stroma
Catalysed by: ORGLA03G0207700, L-glutamate N-acetyltransferase activity, acting on acetyl-CoA as donor (EC 2.3.1.1)
Where:
  L-Glu = L-glutamate(1-)
  Ac-CoA = acetyl-CoA(4-)
  NAcGlu = N-acetyl-L-glutamic acid
  CoA-SH = coenzyme A(4-)
Followed by: step 2

Step 2. Conversion of NAcGlu to N-acetylglutamyl phosphate
Inputs: NAcGlu + ATP
Outputs: N-acetylglutamyl-phosphate + ADP
Location: plastid stroma
Catalysed by: Acetylglutamate kinase, acetylglutamate kinase activity (EC 2.7.2.8)
Where:
  N-acetylglutamyl-phosphate = N-acetyl-L-gamma-glutamyl phosphate
  Acetylglutamate kinase = any of LOC127762164, LOC127772197
Followed by: step 3

Step 3. Conversion of N-acetylglutamyl phosphate to N-acetyl-L-glutamate-5-semialdehyde
Inputs: N-acetylglutamyl-phosphate + NADPH
Outputs: N-acetyl-L-glutamate 5-semialdehyde + NADP+ + Pi
Location: plastid stroma
Catalysed by: LOC127768916, N-acetyl-gamma-glutamyl-phosphate reductase (NADP+) activity (EC 1.2.1.38)
Where:
  N-acetyl-L-glutamate 5-semialdehyde = 2-acetamido-5-oxopentanoic acid
Followed by: step 4

Step 4. Conversion of L-Glu to N-acetyl-L-ornithine
Inputs: L-Glu + N-acetyl-L-glutamate 5-semialdehyde
Outputs: N-acetyl-L-ornithine + 2OG
Location: plastid stroma
Catalysed by: ORGLA05G0020200, aspartate-semialdehyde dehydrogenase (NADP+) activity (EC 1.2.1.11)
Where:
  N-acetyl-L-ornithine = N(2)-acetyl-L-ornithine
  2OG = 2-oxoglutarate(2-)
Leads on, in another pathway, to: Synthesis of L-Ornithine catalyzed by acetyltransferase (in Arginine biosynthesis)

Members (5): LOC127762164, LOC127768916, LOC127772197, ORGLA03G0207700, ORGLA05G0020200